Lyases: carbon-sulfur lyases (EC 4.4) in the metabolic network bigg_iCHOv1 of Cricetulus griseus (Chinese hamster) (Cricetulus barabensis griseus)

- Lactoylglutathione lyase (LGTHL): methylglyoxal + glutathione => (R)-S-lactoylglutathione [cytoplasm]. Genes: Glo1. EC 4.4.1.5
- Homoserine deaminase (HSDA): L-homoserine => 2-oxobutanoate + NH4(+) [cytoplasm]. EC 4.4.1.1
- Selanocystathionine g-lyase (SELCYSTGL): L-selenocystathionine + H2O => 2-oxobutanoate + NH4(+) + L-selenocysteine [cytoplasm]. Genes: Cth. EC 4.4.1.1
- Leukotriene C4 synthase (LTC4Sr): leukotriene A4 + glutathione => leukotriene C4 [endoplasmic reticulum]. Genes: Mgst1 or Mgst2 or Mgst3. EC 4.4.1.20
- S-(hydroxymethyl)glutathione synthase Methane metabolism (r1377): formaldehyde + glutathione <=> S-(hydroxymethyl)glutathione [cytoplasm]. EC 4.4.1.22
- Cystathionine g lyase (CYSTGL): L,L-cystathionine + H2O => 2-oxobutanoate + NH4(+) + L-cysteine [cytoplasm]. Genes: Cth. EC 4.4.1.1
- L-Cystine Lysteine-lyase (deaminating) (CYSLYSL): L-cystine + H2O => S-sulfanyl-L-cysteine + pyruvate + NH4(+) [cytoplasm]. EC 4.4.1.35
- L-Cysteine L-homocysteine-lyase (deaminating) Cysteine metabolism (r0193): hydrogen sulfide + H(+) + pyruvate + NH4(+) <=> L-cysteine + H2O [cytoplasm]. EC 4.4.1.28, 4.4.1.1, 4.4.1.13, 4.1.99.1
